# Vesicle trafficking > endocytic trafficking > ESCRT-mediated sorting > ESCRT-III complex > associated component FREE1

Organism: Medicago truncatula
Source: MapMan bin assignment (PLAZA 5.0)

Genes assigned to this bin (1):
- Medtr3g114080

Identifier: 22.4.1.3.7
Parent bin: Vesicle trafficking > endocytic trafficking > ESCRT-mediated sorting > ESCRT-III complex
